One subsystem of Gut microbiome atlas model msp_1130, a genome-scale metabolic model of unclassified Muribaculaceae (metagenomic species pangenome msp_1130): 9 reactions.
The model file names no subsystems; reactions are grouped by the subsystem or pathway that their identifiers have in BiGG, VMH, KEGG or MetaCyc, so a group may be only a fragment of its pathway.

1. D-Mannose 6-phosphate 1,6-phosphomutase, EC 5.4.2.8
   D-mannose-6-phosphate ⇌ D-Mannose1-phosphate  (cytosol)

2. GTP:alpha-D-mannose-1-phosphate guanylyltransferase, EC 2.7.7.13
   GTP + D-Mannose1-phosphate ⇌ PPi + GDP-mannose  (cytosol)

3. GDPmannose 4,6-hydro-lyase, EC 4.2.1.47
   GDP-mannose → H2O + GDP-4-dehydro-D-rhamnose  (cytosol)

4. GDP-L-fucose:NADP+ 4-oxidoreductase (3,5-epimerizing), EC 1.1.1.271
   NADPH + H+ + GDP-4-dehydro-D-rhamnose → NADP + GDP-L-fucose  (cytosol)

5. L-Fuculose-1-phosphate lactaldehyde-lyase, EC 4.1.2.17
   L-Fuculose1-phosphate ⇌ Glycerone-phosphate + L-Lactaldehyde  (cytosol)

6. L-Rhamnulose-1-phosphate lactaldehyde-lyase, EC 4.1.2.19
   L-Rhamnulose 1-phosphate ⇌ Glycerone-phosphate + L-Lactaldehyde  (cytosol)

7. L-Rhamnose ketol-isomerase, EC 5.3.1.14
   L-Rhamnose ⇌ L-Rhamnulose  (cytosol)

8. ATP:L-rhamnulose 1-phosphotransferase, EC 2.7.1.5
   ATP + L-Rhamnulose ⇌ ADP + L-Rhamnulose 1-phosphate  (cytosol)

9. D-Fructose 1-phosphate D-glyceraldehyde-3-phosphate-lyase, EC 4.1.2.13
   D-fructose-1-phosphate → Glycerone-phosphate + D-Glyceraldehyde  (cytosol)

Subsystem: Fructose and mannose metabolism